Propanoate metabolism in Mycoplasma hyopneumoniae 168 L
Subsystem of AGORA2 Mycoplasma hyopneumoniae 168 L, a genome-scale metabolic model of Mycoplasma hyopneumoniae 168 L, version 2.01. It holds 4 reactions and 7 genes.
Reactions are grouped by the subsystem they have in other AGORA2 strains.

- 2-Hydroxybutyrate + NAD+ <-> 2-Oxobutanoate + H+ + NADH in the cytoplasm. 2-Hydroxybutyrate:NAD+ Oxidoreductase (EC 1.1.1.27), encoded by MHP168L_RS00900 or WP_011283934.1 or MHP168L_RS02580.
- CoA + 3-oxopropanoate + NADP+ <-> H+ + Malonyl-CoA + NADPH in the cytoplasm. 3-Oxopropanoate:NADP+ oxidoreductase (decarboxylating, CoA-acetylating), no gene assigned.
- phosphate + Propanoyl-CoA -> CoA + Propanoyl phosphate in the cytoplasm. Phosphate acetyltransferase (EC 2.3.1.8), encoded by WP_011290314.1 or MHP168L_RS02770.
- ADP + Propanoyl phosphate <-> ATP + Propionate in the cytoplasm. Propionate kinase (EC 2.7.2.1), encoded by WP_014579921.1 or MHP168L_RS02765.